phaeogem Hapterophycus canaliculatus MALE: L-ascorbate degradation III
Organism: Hapterophycus canaliculatus
3 reactions and 11 genes.

reaction | equation | compartment | EC | gene rule | PMID
RXN-12440: L-Ascorbate:hydrogen-peroxide oxidoreductase | 2 L-ascorbate + hydrogen peroxide → L-ascorbate + dehydroascorbate + 2 H2O | cytosol | - | (H_canaliculatus_M_contigs52876_1_1 and H_canaliculatus_M_contigs35745_1_1) or (H_canaliculatus_M_contigs76512_1_1 and H_canaliculatus_M_contigs24125_1_1) or (H_canaliculatus_M_contigs76512_1_1 and H_canaliculatus_M_contigs24125_1_1 and H_canaliculatus_M_contigs52876_1_1 and H_canaliculatus_M_contigs35745_1_1) or (H_canaliculatus_M_contigs46629_1_1) or (H_canaliculatus_M_contigs46629_1_1 and H_canaliculatus_M_contigs53236_1_1 and H_canaliculatus_M_contigs56581_1_1) or (H_canaliculatus_M_contigs24125_1_1) or (H_canaliculatus_M_contigs53236_1_1 and H_canaliculatus_M_contigs56581_1_1 and H_canaliculatus_M_contigs24125_1_1 and H_canaliculatus_M_contigs46629_1_1 and H_canaliculatus_M_contigs35745_1_1 and H_canaliculatus_M_contigs76512_1_1 and H_canaliculatus_M_contigs52876_1_1) or (H_canaliculatus_M_contigs76512_1_1) or (H_canaliculatus_M_contigs52876_1_1) or (H_canaliculatus_M_contigs47475_1_1) or (H_canaliculatus_M_contigs25202_1_1) or (H_canaliculatus_M_contigs5929_1_1) or (H_canaliculatus_M_contigs54821_1_1) | -
RXN-12869 | 2 dehydroascorbate + dioxygen → 2 cyclic-2,3-O-oxalyl-L-threonate | cytosol | - | - | -
RXN-12872 | cyclic-2,3-O-oxalyl-L-threonate → cyclic- 3,4-O-oxalyl-L-threonate | cytosol | - | - | -

Genes: H_canaliculatus_M_contigs52876_1_1, H_canaliculatus_M_contigs35745_1_1, H_canaliculatus_M_contigs76512_1_1, H_canaliculatus_M_contigs24125_1_1, H_canaliculatus_M_contigs46629_1_1, H_canaliculatus_M_contigs53236_1_1, H_canaliculatus_M_contigs56581_1_1, H_canaliculatus_M_contigs47475_1_1, H_canaliculatus_M_contigs25202_1_1, H_canaliculatus_M_contigs5929_1_1, H_canaliculatus_M_contigs54821_1_1